Pathway: Aminoacyl-tRNA biosynthesis - Lactobacillus panisapium
KEGG pathway lpai00970
Organism: Lactobacillus panisapium (Prokaryotes > Bacteria > Bacilli > Lactobacillus)
Genes are placed on KEGG's reference pathway by orthology. The organism may not use every step.
Class: Genetic Information Processing > Translation

Reactions:
- L-Tyrosine => L-Tyrosyl-tRNA(Tyr). ATP + L-Tyrosine + tRNA(Tyr) <=> AMP + Diphosphate + L-Tyrosyl-tRNA(Tyr) (R02918, EC 6.1.1.1). Catalysed by tyrosyl-tRNA synthetase: GYM71_08795.
- L-Alanine => L-Alanyl-tRNA. ATP + L-Alanine + tRNA(Ala) <=> AMP + Diphosphate + L-Alanyl-tRNA (R03038, EC 6.1.1.7). Catalysed by alanyl-tRNA synthetase: alaS (GYM71_02390).
- L-Arginine => L-Arginyl-tRNA(Arg). ATP + L-Arginine + tRNA(Arg) <=> AMP + Diphosphate + L-Arginyl-tRNA(Arg) (R03646, EC 6.1.1.19). Catalysed by arginyl-tRNA synthetase: GYM71_06970.
- L-Asparagine => L-Asparaginyl-tRNA(Asn). ATP + L-Asparagine + tRNA(Asn) <=> AMP + Diphosphate + L-Asparaginyl-tRNA(Asn) (R03648, EC 6.1.1.22). Catalysed by asparaginyl-tRNA synthetase: asnS (GYM71_05070).
- L-Asparaginyl-tRNA(Asn) => L-Aspartyl-tRNA(Asn). L-Asparaginyl-tRNA(Asn) + L-Glutamate + Orthophosphate + ADP <=> L-Aspartyl-tRNA(Asn) + L-Glutamine + ATP + H2O (R04212, EC 6.3.5.6). Catalysed by aspartyl-tRNA(Asn)/glutamyl-tRNA(Gln) amidotransferase subunit A: gatA (GYM71_03155); aspartyl-tRNA(Asn)/glutamyl-tRNA(Gln) amidotransferase subunit B: gatB (GYM71_03160); aspartyl-tRNA(Asn)/glutamyl-tRNA(Gln) amidotransferase subunit C: gatC (GYM71_03150).
- L-Cysteine => L-Cysteinyl-tRNA(Cys). ATP + L-Cysteine + tRNA(Cys) <=> AMP + Diphosphate + L-Cysteinyl-tRNA(Cys) (R03650, EC 6.1.1.16). Catalysed by cysteinyl-tRNA synthetase: GYM71_07460.
- L-Glutamate => L-Glutamyl-tRNA(Gln). ATP + L-Glutamate + tRNA(Gln) <=> AMP + Diphosphate + L-Glutamyl-tRNA(Gln) (R03651, EC 6.1.1.24). Catalysed by nondiscriminating glutamyl-tRNA synthetase: GYM71_07470.
- Glutaminyl-tRNA => L-Glutamyl-tRNA(Gln). Glutaminyl-tRNA + L-Glutamate + Orthophosphate + ADP <=> L-Glutamyl-tRNA(Gln) + L-Glutamine + ATP + H2O (R03905, EC 6.3.5.7). Catalysed by aspartyl-tRNA(Asn)/glutamyl-tRNA(Gln) amidotransferase subunit A: gatA; aspartyl-tRNA(Asn)/glutamyl-tRNA(Gln) amidotransferase subunit B: gatB; aspartyl-tRNA(Asn)/glutamyl-tRNA(Gln) amidotransferase subunit C: gatC.
- Glycine => Glycyl-tRNA(Gly). ATP + Glycine + tRNA(Gly) <=> AMP + Diphosphate + Glycyl-tRNA(Gly) (R03654, EC 6.1.1.14). Catalysed by glycyl-tRNA synthetase alpha chain: glyQ (GYM71_05220); glycyl-tRNA synthetase beta chain: GYM71_05215.
- L-Histidine => L-Histidyl-tRNA(His). ATP + L-Histidine + tRNA(His) <=> AMP + Diphosphate + L-Histidyl-tRNA(His) (R03655, EC 6.1.1.21). Catalysed by histidyl-tRNA synthetase: GYM71_05295.
- L-Isoleucine => L-Isoleucyl-tRNA(Ile). ATP + L-Isoleucine + tRNA(Ile) <=> AMP + Diphosphate + L-Isoleucyl-tRNA(Ile) (R03656, EC 6.1.1.5). Catalysed by isoleucyl-tRNA synthetase: ileS (GYM71_04545).
- L-Leucine => L-Leucyl-tRNA. ATP + L-Leucine + tRNA(Leu) <=> AMP + Diphosphate + L-Leucyl-tRNA (R03657, EC 6.1.1.4). Catalysed by leucyl-tRNA synthetase: GYM71_07025.
- L-Lysine => L-Lysyl-tRNA. ATP + L-Lysine + tRNA(Lys) <=> AMP + Diphosphate + L-Lysyl-tRNA (R03658, EC 6.1.1.6). Catalysed by lysyl-tRNA synthetase, class II: lysS (GYM71_07985).
- L-Methionine => L-Methionyl-tRNA. ATP + L-Methionine + tRNA(Met) <=> AMP + Diphosphate + L-Methionyl-tRNA (R03659, EC 6.1.1.10). Catalysed by methionyl-tRNA synthetase: metG (GYM71_08680).
- L-Methionyl-tRNA + 10-Formyltetrahydrofolate <=> Tetrahydrofolate + N-Formylmethionyl-tRNA (R03940, EC 2.1.2.9). Catalysed by methionyl-tRNA formyltransferase: GYM71_06125.
- L-Phenylalanine => L-Phenylalanyl-tRNA(Phe). ATP + L-Phenylalanine + tRNA(Phe) <=> AMP + Diphosphate + L-Phenylalanyl-tRNA(Phe) (R03660, EC 6.1.1.20). Catalysed by phenylalanyl-tRNA synthetase alpha chain: pheS (GYM71_06680); phenylalanyl-tRNA synthetase beta chain: GYM71_06675.
- L-Proline => L-Prolyl-tRNA(Pro). ATP + L-Proline + tRNA(Pro) <=> AMP + Diphosphate + L-Prolyl-tRNA(Pro) (R03661, EC 6.1.1.15). Catalysed by prolyl-tRNA synthetase: GYM71_05760.
- L-Serine => L-Seryl-tRNA(Ser). ATP + L-Serine + tRNA(Ser) <=> AMP + Diphosphate + L-Seryl-tRNA(Ser) (R03662, EC 6.1.1.11). Catalysed by seryl-tRNA synthetase: serS (GYM71_01935).
- L-Threonine => L-Threonyl-tRNA(Thr). ATP + L-Threonine + tRNA(Thr) <=> AMP + Diphosphate + L-Threonyl-tRNA(Thr) (R03663, EC 6.1.1.3). Catalysed by threonyl-tRNA synthetase: thrS (GYM71_06795).
- L-Tryptophan => L-Tryptophanyl-tRNA(Trp). ATP + L-Tryptophan + tRNA(Trp) <=> AMP + Diphosphate + L-Tryptophanyl-tRNA(Trp) (R03664, EC 6.1.1.2). Catalysed by tryptophanyl-tRNA synthetase: trpS (GYM71_08700).
- L-Valine => L-Valyl-tRNA(Val). ATP + L-Valine + tRNA(Val) <=> AMP + Diphosphate + L-Valyl-tRNA(Val) (R03665, EC 6.1.1.9). Catalysed by valyl-tRNA synthetase: GYM71_04430.
- L-Aspartate => L-Aspartyl-tRNA(Asp). tRNA(Asp) + L-Aspartate + ATP <=> L-Aspartyl-tRNA(Asp) + Diphosphate + AMP (R05577, EC 6.1.1.12). Catalysed by aspartyl-tRNA synthetase: aspS (GYM71_05290).
- L-Glutamate => L-Glutamyl-tRNA(Glu). tRNA(Glu) + L-Glutamate + ATP <=> L-Glutamyl-tRNA(Glu) + Diphosphate + AMP (R05578, EC 6.1.1.24). Catalysed by nondiscriminating glutamyl-tRNA synthetase: GYM71_07470.
- L-Serine => L-Seryl-tRNA(Sec). ATP + L-Serine + tRNA(Sec) <=> AMP + Diphosphate + L-Seryl-tRNA(Sec) (R08218, EC 6.1.1.11). Catalysed by seryl-tRNA synthetase: serS.

Other genes on the map:
- GYM71_01950: tRNA-Ala [K14218]
- GYM71_07165: tRNA-Ala [K14218]
- GYM71_02550: tRNA-Arg [K14219]
- GYM71_03360: tRNA-Arg [K14219]
- GYM71_06230: tRNA-Arg [K14219]
- GYM71_00550: tRNA-Asn [K14220]
- GYM71_01965: tRNA-Asn [K14220]
- GYM71_07150: tRNA-Asn [K14220]
- GYM71_02575: tRNA-Asp [K14221]
- GYM71_02620: tRNA-Asp [K14221]
- GYM71_02650: tRNA-Cys [K14222]
- GYM71_02330: tRNA-Gln [K14223]
- GYM71_02345: tRNA-Gln [K14223]
- GYM71_02645: tRNA-Gln [K14223]
- GYM71_04265: tRNA-Gln [K14223]
- GYM71_02605: tRNA-Glu [K14224]
- GYM71_04260: tRNA-Glu [K14224]
- GYM71_07060: tRNA-Glu [K14224]
- GYM71_02540: tRNA-Gly [K14225]
- GYM71_02585: tRNA-Gly [K14225]
- GYM71_07975: tRNA-Gly [K14225]
- GYM71_08710: tRNA-Gly [K14225]
- GYM71_02640: tRNA-His [K14226]
- GYM71_01945: tRNA-Ile [K14227]
- GYM71_02590: tRNA-Ile [K14227]
- GYM71_07170: tRNA-Ile [K14227]
- GYM71_02530: tRNA-Leu [K14228]
- GYM71_02545: tRNA-Leu [K14228]
- GYM71_02655: tRNA-Leu [K14228]
- GYM71_03125: tRNA-Leu [K14228]
- GYM71_07005: tRNA-Leu [K14228]
- GYM71_00785: tRNA-Lys [K14229]
- GYM71_00790: tRNA-Lys [K14229]
- GYM71_02525: tRNA-Lys [K14229]
- GYM71_02560: tRNA-Met [K14230]
- GYM71_02565: tRNA-Ile [K14230]
- GYM71_02570: tRNA-Met [K14230]
- GYM71_02615: tRNA-Met [K14230]
- GYM71_02580: tRNA-Phe [K14231]
- GYM71_02625: tRNA-Phe [K14231]
- GYM71_02555: tRNA-Pro [K14232]
- GYM71_07970: tRNA-Pro [K14232]
- GYM71_02595: tRNA-Ser [K14233]
- GYM71_02610: tRNA-Ser [K14233]
- GYM71_05570: tRNA-Ser [K14233]
- GYM71_07145: tRNA-Ser [K14233]
- GYM71_00100: tRNA-Thr [K14234]
- GYM71_02015: tRNA-Thr [K14234]
- GYM71_02535: tRNA-Thr [K14234]
- GYM71_08780: tRNA-Thr [K14234]
- GYM71_02635: tRNA-Trp [K14235]
- GYM71_02340: tRNA-Tyr [K14236]
- GYM71_02630: tRNA-Tyr [K14236]
- GYM71_02520: tRNA-Val [K14237]
- GYM71_07055: tRNA-Val [K14237]
- GYM71_07080: tRNA-Val [K14237]
- GYM71_07085: tRNA-Val [K14237]
